L-methionine biosynthesis via salvage pathway in Acidocella aminolytica 101 = DSM 11237

Class: Amino-acid biosynthesis. Proteins placed by automatic annotation (unreviewed entries).

Sub-pathway: S-methyl-5-thio-alpha-D-ribose 1-phosphate from S-methyl-5'-thioadenosine (phosphorylase route)
Step 1 of 1: S-methyl-5'-thioadenosine phosphorylase (EC 2.4.2.28). Genes: mtnP (Aam_073_010, A0A0D6PIM0)
  S-methyl-5'-thioadenosine + phosphate = 5-(methylsulfanyl)-alpha-D-ribose 1-phosphate + adenine [RHEA:11852]

Sub-pathway: L-methionine from S-methyl-5-thio-alpha-D-ribose 1-phosphate
Step 1 of 6: S-methyl-5-thioribose-1-phosphate isomerase (EC 5.3.1.23). Genes: mtnA (Aam_092_045, A0A0D6PKY7)
  5-(methylsulfanyl)-alpha-D-ribose 1-phosphate = 5-(methylsulfanyl)-D-ribulose 1-phosphate [RHEA:19989]
  5-deoxy-alpha-D-ribose 1-phosphate = 5-deoxy-D-ribulose 1-phosphate [RHEA:61296]
Step 2 of 6: methylthioribulose 1-phosphate dehydratase (EC 4.2.1.109). Genes: mtnB (Aam_020_069, A0A0D6PC19)
  5-(methylsulfanyl)-D-ribulose 1-phosphate = 5-methylsulfanyl-2,3-dioxopentyl phosphate + H2O [RHEA:15549]
Step 3 of 6: acireductone synthase (EC 3.1.3.77). Genes: mtnC (Aam_020_067, A0A0D6PDM8)
  5-methylsulfanyl-2,3-dioxopentyl phosphate + H2O = 1,2-dihydroxy-5-(methylsulfanyl)pent-1-en-3-one + phosphate [RHEA:21700]
Step 5 of 6: acireductone dioxygenase (Fe(2+)-requiring) (EC 1.13.11.54); acireductone dioxygenase (Ni(2+)-requiring) (EC 1.13.11.53). Genes: mtnD (Aam_020_068, A0A0D6PEL2)
  1,2-dihydroxy-5-(methylsulfanyl)pent-1-en-3-one + O2 = 4-methylsulfanyl-2-oxobutanoate + formate + 2 H(+) [RHEA:24504]
  1,2-dihydroxy-5-(methylsulfanyl)pent-1-en-3-one + O2 = 3-(methylsulfanyl)propanoate + CO + formate + 2 H(+) [RHEA:14161]
